A KEGG organism pathway
Organism: Thalassospira lucentensis (Prokaryotes > Bacteria > Alphaproteobacteria > Thalassospira)
Genes are placed on KEGG's reference pathway by orthology. The organism may not use every step.

Reaction sequence 1 (genes listed for only part of it):
Step 1: Sulfur-carrier protein => Adenylyl-[sulfur-carrier protein]. Reaction R07459. No gene is listed for this step.
Step 2: Adenylyl-[sulfur-carrier protein] => Thiocarboxy-[sulfur-carrier protein]. Reaction R07461. No gene is listed for this step.
Step 3: New starting compound: L-Tyrosine => Iminoglycine. Reaction R10246. No gene is listed for this step.
Step 4: 1-Deoxy-D-xylulose 5-phosphate + Iminoglycine + Thiocarboxy-[sulfur-carrier protein] => 2-[(2R,5Z)-2-Carboxy-4-methylthiazol-5(2H)-ylidene]ethyl phosphate. 1-Deoxy-D-xylulose 5-phosphate + Iminoglycine + Thiocarboxy-[sulfur-carrier protein] <=> 2-[(2R,5Z)-2-Carboxy-4-methylthiazol-5(2H)-ylidene]ethyl phosphate + Sulfur-carrier protein + 2 H2O (R10247, EC 2.8.1.10). Catalysed by thiazole synthase: thiS (R1T41_20910).
Step 5: 2-[(2R,5Z)-2-Carboxy-4-methylthiazol-5(2H)-ylidene]ethyl phosphate => 2-(2-Carboxy-4-methylthiazol-5-yl)ethyl phosphate. Reaction R09977. No gene is listed for this step.
Step 6: New starting compound: Aminoimidazole ribotide => 4-Amino-2-methyl-5-(phosphooxymethyl)pyrimidine. Aminoimidazole ribotide + S-Adenosyl-L-methionine <=> 4-Amino-2-methyl-5-(phosphooxymethyl)pyrimidine + 5'-Deoxyadenosine + L-Methionine + Formate + CO (R03472, EC 4.1.99.17). Catalysed by phosphomethylpyrimidine synthase: thiC (R1T41_09855).
Step 7: 4-Amino-2-methyl-5-(phosphooxymethyl)pyrimidine => 4-Amino-5-hydroxymethyl-2-methylpyrimidine diphosphate. ATP + 4-Amino-2-methyl-5-(phosphooxymethyl)pyrimidine <=> ADP + 4-Amino-5-hydroxymethyl-2-methylpyrimidine diphosphate (R04509, EC 2.7.4.7). Catalysed by hydroxymethylpyrimidine/phosphomethylpyrimidine kinase: thiD (R1T41_15750).
Step 8: 4-Amino-5-hydroxymethyl-2-methylpyrimidine diphosphate + 2-(2-Carboxy-4-methylthiazol-5-yl)ethyl phosphate => Thiamin monophosphate. 4-Amino-5-hydroxymethyl-2-methylpyrimidine diphosphate + 2-(2-Carboxy-4-methylthiazol-5-yl)ethyl phosphate <=> Thiamin monophosphate + Diphosphate + CO2 (R10712, EC 2.5.1.3). Catalysed by thiamine-phosphate pyrophosphorylase: R1T41_07515, thiE (R1T41_15600).
Step 9: Thiamin monophosphate => Thiamin diphosphate. ATP + Thiamin monophosphate <=> ADP + Thiamin diphosphate (R00617, EC 2.7.4.16). Catalysed by thiamine-monophosphate kinase: thiL (R1T41_18520).

Reaction sequence 2 (genes listed for only part of it):
Step 1: 5-(2-Hydroxyethyl)-4-methylthiazole => 4-Methyl-5-(2-phosphooxyethyl)thiazole. Reaction R04448. No gene is listed for this step.
Step 2: New starting compound: 4-Amino-5-hydroxymethyl-2-methylpyrimidine => 4-Amino-2-methyl-5-(phosphooxymethyl)pyrimidine. ATP + 4-Amino-5-hydroxymethyl-2-methylpyrimidine <=> ADP + 4-Amino-2-methyl-5-(phosphooxymethyl)pyrimidine (R03471, EC 2.7.1.49). Catalysed by hydroxymethylpyrimidine/phosphomethylpyrimidine kinase: thiD.
Step 3: 4-Amino-2-methyl-5-(phosphooxymethyl)pyrimidine => 4-Amino-5-hydroxymethyl-2-methylpyrimidine diphosphate. Reaction R04509 (thiD), as in step 7 of reaction sequence 1.
Step 4: 4-Amino-5-hydroxymethyl-2-methylpyrimidine diphosphate + 4-Methyl-5-(2-phosphooxyethyl)thiazole => Thiamin monophosphate. 4-Amino-5-hydroxymethyl-2-methylpyrimidine diphosphate + 4-Methyl-5-(2-phosphooxyethyl)thiazole <=> Diphosphate + Thiamin monophosphate (R03223, EC 2.5.1.3). Catalysed by thiamine-phosphate pyrophosphorylase: R1T41_07515, thiE.

Further reactions:
  Thiamin diphosphate => Thiamin triphosphate. Thiamin diphosphate + ADP <=> Thiamin triphosphate + AMP (R11319, EC 2.7.4.3). Catalysed by adenylate kinase: R1T41_14690.
  Thiamine => 4-Amino-5-hydroxymethyl-2-methylpyrimidine + 5-(2-Hydroxyethyl)-4-methylthiazole. Thiamine + H2O <=> 4-Amino-5-hydroxymethyl-2-methylpyrimidine + 5-(2-Hydroxyethyl)-4-methylthiazole + H+ (R02133, EC 3.5.99.2). Catalysed by thiaminase (transcriptional activator TenA): R1T41_19860, tenA (R1T41_20725).
  4-Amino-5-aminomethyl-2-methylpyrimidine => 4-Amino-5-hydroxymethyl-2-methylpyrimidine. 4-Amino-5-aminomethyl-2-methylpyrimidine + H2O <=> 4-Amino-5-hydroxymethyl-2-methylpyrimidine + Ammonia (R09993, EC 3.5.99.2). Catalysed by thiaminase (transcriptional activator TenA): R1T41_19860, tenA.
  D-Glyceraldehyde 3-phosphate + Pyruvate => 1-Deoxy-D-xylulose 5-phosphate. Pyruvate + D-Glyceraldehyde 3-phosphate <=> 1-Deoxy-D-xylulose 5-phosphate + CO2 (R05636, EC 2.2.1.7). Catalysed by 1-deoxy-D-xylulose-5-phosphate synthase: dxs (R1T41_15175).
  [Enzyme]-cysteine + L-Cysteine => [Enzyme]-S-sulfanylcysteine. [Enzyme]-cysteine + L-Cysteine <=> [Enzyme]-S-sulfanylcysteine + L-Alanine (R07460, EC 2.8.1.7). Catalysed by cysteine desulfurase: R1T41_20760, R1T41_20765.

Compounds on the reference map, across all species:
NAD+; Pyridoxal phosphate; Pyruvate; Glycine; Thiamin diphosphate; L-Tyrosine; L-Cysteine; D-Glyceraldehyde 3-phosphate; Thiamine; Thiamin monophosphate; 4-Amino-5-hydroxymethyl-2-methylpyrimidine; Thiamine acetic acid; Thiamin triphosphate; Aminoimidazole ribotide; 5-(2-Hydroxyethyl)-4-methylthiazole; 4-Methyl-5-(2-phosphooxyethyl)thiazole; 4-Amino-2-methyl-5-(phosphooxymethyl)pyrimidine; 4-Amino-5-hydroxymethyl-2-methylpyrimidine diphosphate; Thiamine aldehyde; 1-Deoxy-D-xylulose 5-phosphate; Iminoglycine; Sulfur-carrier protein; [Enzyme]-cysteine; [Enzyme]-S-sulfanylcysteine; Adenylyl-[sulfur-carrier protein]; Thiocarboxy-[sulfur-carrier protein]; N-Formyl-4-amino-5-aminomethyl-2-methylpyrimidine; 2-[(2R,5Z)-2-Carboxy-4-methylthiazol-5(2H)-ylidene]ethyl phosphate; 2-(2-Carboxy-4-methylthiazol-5-yl)ethyl phosphate; 4-Amino-5-aminomethyl-2-methylpyrimidine; ADP-5-ethyl-4-methylthiazole-2-carboxylate

This pathway is Thiamine metabolism - Thalassospira lucentensis.
KEGG pathway tlu00730
Class: Metabolism > Metabolism of cofactors and vitamins

Related pathways:
  Glycolysis / Gluconeogenesis; Purine metabolism; Glycine, serine and threonine metabolism; Cysteine and methionine metabolism; Phenylalanine, tyrosine and tryptophan biosynthesis; Vitamin B6 metabolism
